Organism: Bos taurus. Proteins placed by automatic annotation (unreviewed entries).

Sub-pathway: L-serine from 3-phospho-D-glycerate
Step 1 of 3: phosphoglycerate dehydrogenase (EC 1.1.1.95). Genes: PHGDH (A0A140T866)
  (2R)-3-phosphoglycerate + NAD(+) = 3-phosphooxypyruvate + NADH + H(+) [RHEA:12641]
Step 2 of 3: phosphoserine transaminase (EC 2.6.1.52). Genes: PSAT1 (A6QR28)
  O-phospho-L-serine + 2-oxoglutarate = 3-phosphooxypyruvate + L-glutamate [RHEA:14329]

Pathway: L-serine biosynthesis (amino-acid biosynthesis) in Bos taurus.
